# Glyoxylate and dicarboxylate metabolism - Pantherophis guttatus (corn snake)
KEGG pathway pgut00630
Organism: Pantherophis guttatus (corn snake) (Eukaryotes > Animals > Reptiles > Squamata)
The steps and any description are KEGG's general ones. This genome's genes are matched to them by orthology.
Class: Metabolism > Carbohydrate metabolism

Propanoyl-CoA metabolism, propanoyl-CoA => succinyl-CoA (module M00741, complete in this genome)
Step 1: Propanoyl-CoA => (S)-Methylmalonyl-CoA. ATP + Propanoyl-CoA + HCO3- <=> ADP + Orthophosphate + (S)-Methylmalonyl-CoA (R01859, EC 6.4.1.3). Catalysed by propionyl-CoA carboxylase alpha subunit: PCCA (117665876); propionyl-CoA carboxylase beta subunit: PCCB (117678503).
Step 2: (S)-Methylmalonyl-CoA => (R)-Methylmalonyl-CoA. (R)-Methylmalonyl-CoA <=> (S)-Methylmalonyl-CoA (R02765, EC 5.1.99.1). Catalysed by methylmalonyl-CoA/ethylmalonyl-CoA epimerase: MCEE (117660988).
Step 3: (R)-Methylmalonyl-CoA <=> Succinyl-CoA (R00833, EC 5.4.99.2). Catalysed by methylmalonyl-CoA mutase: MMUT (117671101).

Photorespiration (module M00532, partly present)
Step 1: D-Ribulose 1,5-bisphosphate => 2-Phosphoglycolate + 3-Phospho-D-glycerate. Reaction R03140. No gene is listed for this step.
Step 2: 2-Phosphoglycolate => Glycolate. 2-Phosphoglycolate + H2O <=> Glycolate + Orthophosphate (R01334, EC 3.1.3.18). Catalysed by phosphoglycolate phosphatase: PGP (117667305).
Step 3: Glycolate + Oxygen <=> Glyoxylate + Hydrogen peroxide (R00475, EC 1.1.3.15). Catalysed by (S)-2-hydroxy-acid oxidase: HAO2 (117661843), HAO1 (117674361).
Step 4: Hydrogen peroxide => Oxygen. 2 Hydrogen peroxide <=> Oxygen + 2 H2O (R00009, EC 1.11.1.6). Catalysed by catalase: 117665455, 117665458.
Step 5: From the product of step 3: Glyoxylate + L-Glutamate => 2-Oxoglutarate + Glycine. Glycine + 2-Oxoglutarate <=> Glyoxylate + L-Glutamate (R00372, EC 2.6.1.44). Catalysed by alanine-glyoxylate transaminase / (R)-3-amino-2-methylpropionate-pyruvate transaminase: AGXT2 (117679997); alanine-glyoxylate transaminase / serine-glyoxylate transaminase / serine-pyruvate transaminase: AGXT (117678511).
* Alternative to step 5: Glyoxylate => Glycine. L-Alanine + Glyoxylate <=> Pyruvate + Glycine (R00369, EC 2.6.1.44). Catalysed by alanine-glyoxylate transaminase / (R)-3-amino-2-methylpropionate-pyruvate transaminase: AGXT2; alanine-glyoxylate transaminase / serine-glyoxylate transaminase / serine-pyruvate transaminase: AGXT.
Step 6: Glycine => L-Serine. 5,10-Methylenetetrahydrofolate + Glycine + H2O <=> Tetrahydrofolate + L-Serine (R00945, EC 2.1.2.1). Catalysed by glycine hydroxymethyltransferase: SHMT2 (117666528), SHMT1 (117679512).
Step 7: L-Serine + Glyoxylate <=> Hydroxypyruvate + Glycine (R00588, EC 2.6.1.45). Catalysed by alanine-glyoxylate transaminase / serine-glyoxylate transaminase / serine-pyruvate transaminase: AGXT.
Step 8: Hydroxypyruvate => D-Glycerate. D-Glycerate + NAD+ <=> Hydroxypyruvate + NADH + H+ (R01388, EC 1.1.1.81). Catalysed by glyoxylate/hydroxypyruvate reductase: GRHPR (117661686). Alternatively: D-Glycerate + NADP+ <=> Hydroxypyruvate + NADPH + H+ (R01392, EC 1.1.1.79, 1.1.1.81). Catalysed by glyoxylate/hydroxypyruvate reductase: GRHPR.
Step 9: D-Glycerate => 3-Phospho-D-glycerate. Reaction R01514. No gene is listed for this step.
Step 10: From the product of step 7: Glycine => Ammonia. Glycine + Tetrahydrofolate + NAD+ <=> 5,10-Methylenetetrahydrofolate + Ammonia + CO2 + NADH + H+ (R01221, EC 1.4.1.27). Catalysed by glycine cleavage system P protein (glycine dehydrogenase): GLDC (117661500); glycine cleavage system T protein (aminomethyltransferase): AMT (117679385); glycine cleavage system H protein: GCSH (117670359).

Glyoxylate cycle (module M00012, partly present)
Step 1: Acetyl-CoA + Oxaloacetate <=> Citrate. Citrate + CoA <=> Acetyl-CoA + H2O + Oxaloacetate (R00351, EC 2.3.3.1). Catalysed by citrate synthase: CS (117662762).
Step 2: Citrate <=> cis-Aconitate. Citrate <=> cis-Aconitate + H2O (R01325, EC 4.2.1.3). Catalysed by aconitate hydratase: ACO2 (117655828), ACO1 (117661562).
Step 3: cis-Aconitate <=> Isocitrate. Isocitrate <=> cis-Aconitate + H2O (R01900, EC 4.2.1.3). Catalysed by aconitate hydratase: ACO2, ACO1.
Step 4: Isocitrate => Glyoxylate. Reaction R00479. No gene is listed for this step.
Step 5: Acetyl-CoA + Glyoxylate => (S)-Malate. Reaction R00472 or R00473 then R10612. No gene is listed for this step.
Step 6: (S)-Malate <=> Oxaloacetate. (S)-Malate + NAD+ <=> Oxaloacetate + NADH + H+ (R00342, EC 1.1.1.37). Catalysed by malate dehydrogenase: MDH1 (117674460); malate dehydrogenase: MDH2 (117667780).

Further reactions
* Acetyl-CoA => Acetoacetyl-CoA. 2 Acetyl-CoA <=> CoA + Acetoacetyl-CoA (R00238, EC 2.3.1.9). Catalysed by acetyl-CoA C-acetyltransferase: 117656412, ACAT1 (117661085), ACAT2 (117671379).
* (2S)-Ethylmalonyl-CoA <=> (2R)-Ethylmalonyl-CoA (R09979, EC 5.1.99.1). Catalysed by methylmalonyl-CoA/ethylmalonyl-CoA epimerase: MCEE.
* Glycolate <=> Glyoxylate. Glycolate + NADP+ <=> Glyoxylate + NADPH + H+ (R00465, EC 1.1.1.79). Catalysed by glyoxylate/hydroxypyruvate reductase: GRHPR.
* L-Glutamate => L-Glutamine. ATP + L-Glutamate + Ammonia <=> ADP + Orthophosphate + L-Glutamine (R00253, EC 6.3.1.2). Catalysed by glutamine synthetase: GLUL (117661133), 117670269.
* Hydroxypyruvate <=> 2-Hydroxy-3-oxopropanoate (R01394, EC 5.3.1.22). Catalysed by hydroxypyruvate isomerase: HYI (117664088).
* D-Glycerate => 2-Phospho-D-glycerate. D-Glycerate + ATP <=> 2-Phospho-D-glycerate + ADP (R08572, EC 2.7.1.165). Catalysed by glycerate 2-kinase: GLYCTK (117678424).
* Acetate => Acetyl-CoA. ATP + Acetate + CoA <=> AMP + Diphosphate + Acetyl-CoA (R00235, EC 6.2.1.1). Catalysed by acetyl-CoA synthetase: ACSS2 (117663697), 117665817, ACSS1 (117671538).
* 4-Hydroxy-2-oxoglutarate <=> Pyruvate + Glyoxylate (R00470, EC 4.1.3.16). Catalysed by 4-hydroxy-2-oxoglutarate aldolase: HOGA1 (117678595).
* N-Formylderivatives => Formate. L-Formylkynurenine + H2O <=> Formate + L-Kynurenine (R01959, EC 3.5.1.9). Catalysed by arylformamidase: AFMID (117663024).

Modules complete in this genome
* Propanoyl-CoA metabolism, propanoyl-CoA => succinyl-CoA (M00741)
